UDP-alpha-D-glucuronate biosynthesis in Thauera phenylacetica B4P

Class: Nucleotide-sugar biosynthesis. Proteins placed by automatic annotation (unreviewed entries).

Sub-pathway: UDP-alpha-D-glucuronate from UDP-alpha-D-glucose
Step 1 of 1: UDP-glucose 6-dehydrogenase (EC 1.1.1.22). Genes: C667_05100 (N6YV78), C667_12014 (N6YZ01)
  UDP-alpha-D-glucose + 2 NAD(+) + H2O = UDP-alpha-D-glucuronate + 2 NADH + 3 H(+) [RHEA:23596]
